# Pathways of neurodegeneration - multiple diseases - Phocoena phocoena (harbor porpoise) (part 1 of 2)
KEGG pathway pphc05022
Organism: Phocoena phocoena (harbor porpoise) (Eukaryotes > Animals > Mammals > Artiodactyla)
The steps and any description are KEGG's general ones. This genome's genes are matched to them by orthology.
Only part of this genome's gene assignments is listed here.
Class: Human Diseases > Neurodegenerative disease

[Interactions and regulation (reference wiring, genes placed by orthology)]
- Protein binds UBB/UBC.
- PRNP inhibits the complex of PSMA6 group (PSMA6, PSMA2, PSMA4, PSMA8, PSMA7, PSMA5, PSMA1, PSMA3, PSMB6, PSMB7, PSMB3, PSMB2, PSMB5, PSMB1, PSMB4) + PSMC2 group (PSMC2, PSMC1, PSMC4, PSMC6, PSMC3, PSMC5, PSMD2, PSMD1, PSMD3, PSMD12, PSMD11, PSMD6, PSMD13, PSMD4, PSMD14, PSMD8, ADRM1, SEM1).
- SOD1 inhibits the complex of PSMA6 group + PSMC2 group.
- SNCA inhibits the complex of PSMA6 group + PSMC2 group.
- Amyloid beta protein 40/Amyloid beta protein 42 inhibits the complex of PSMA6 group + PSMC2 group.
- HTT inhibits the complex of PSMA6 group + PSMC2 group.
- TARDBP indirectly activates PSMA6 group.
- Amyloid beta protein 40/Amyloid beta protein 42 activates CHRM1/CHRM3/CHRM5 and GRIN1 group (GRIN1, GRIN2A, GRIN2B, GRIN2C, GRIN2D).
- Amyloid beta protein 40/Amyloid beta protein 42 indirectly activates GRM5.
- CHRM1/CHRM3/CHRM5 activates GNAQ.
- GNAQ activates PLCB2 group (PLCB2, PLCB3, PLCB1, PLCB4, PLCG1).
- PLCB2 group activates Diacylglycerol and D-myo-Inositol 1,4,5-trisphosphate.
- Diacylglycerol activates PRKCA/PRKCB/PRKCG.
- PRKCA/PRKCB/PRKCG inhibits TRPC3.
- D-myo-Inositol 1,4,5-trisphosphate activates ITPR1/ITPR2.
- GRM5 activates GNAQ.
- Acetylcholine activates CHRM1/CHRM3/CHRM5.
- SPTBN2 inhibits GRM1 by phosphorylation.
- GRM1 activates GNAQ.
- UBE2L3/UBE2L6 binds UBB/UBC.
- PRNP indirectly activates GRIN1 group.
- PSEN1/PSEN2 activates ITPR1/ITPR2 and RYR1/RYR2/RYR3.
- VAPB inhibits ATF6.
- ATF6 induces expression of DDIT3, HSPA5 and XBP1.
- UBA1/UBA7 binds UBB/UBC.
- L-Glutamate activates GRM5, GRIN1 group and GRIA1 group (GRIA1, GRIA2, GRIA3, GRIA4).
- PDYN activates GRIN1 group.
- HTT has lost its interaction with DLG4.
- DLG4 activates GRIN1 group.
- PRKN activates PLCB2 group.
- HTT activates ITPR1/ITPR2.
- ATXN2/ATXN2L/ATXN3 activates ITPR1/ITPR2.
- Calcium cation activates CALM1 group (CALM1, CALML4, CALM2, CALM3, 136118552 [CALM], 136119304 [CALM], 136129271 [CALM]).
- CALM1 group activates PPP3CA group (PPP3CA, PPP3CC, PPP3CB, PPP3R2, PPP3R1).
- PPP3CA group activates BAD by dephosphorylation.
- BAD indirectly activates 136129528 [CYC].
- 136129528 [CYC] activates CASP9.
- CASP9 activates CASP3.
- SOD1 inhibits HSPA5.
- HSPA5 inhibits ATF6, ERN1 and EIF2AK3.
- ERN1 activates XBP1 and TRAF2.
- TRAF2 activates MAP3K5.
- MAP3K5 activates MAP2K7.
- MAP2K7 activates MAPK9/MAPK10/MAPK8 by phosphorylation.
- XBP1 induces expression of DDIT3.
- EIF2AK3 activates EIF2S1.
- EIF2S1 activates ATF4.
- ATF4 induces expression of DDIT3.
- SNCA inhibits HSPA5.
- Amyloid beta protein 40/Amyloid beta protein 42 activates CACNA1B group (CACNA1B, CACNA1C, CACNA1D, CACNA1F, CACNA1S), CHRNA7 and FAS.
- FAS activates FADD.
- FADD activates CASP8.
- PRNP inhibits CACNA1B group.
- HTT inhibits STX1A.
- STX1A inhibits CACNA1B group.
- PRNP inhibits HSPA5.
- HTT activates MAP3K10.
- MAP3K10 activates MAP2K7 by phosphorylation.
- Rotenone inhibits NDUFV1 group (NDUFV1, NDUFV2, NDUFV3, NDUFA1, NDUFA2, NDUFA3, COXFA4, COXFA4L2, NDUFA5, NDUFA6, NDUFA7, NDUFA8, NDUFA9, NDUFA10, NDUFAB1, NDUFA11, NDUFA12, NDUFA13, NDUFB1, NDUFB2, NDUFB3, NDUFB4, NDUFB5, NDUFB6, NDUFB7, NDUFB8, NDUFB9, NDUFB10, NDUFB11, NDUFS1, NDUFS2, NDUFS3, NDUFS4, NDUFS5, NDUFS6, NDUFS7, NDUFS8, NDUFC1, NDUFC2, 136141319 [NDUFA4], 136126055 [NDUFA5], 136132239 [NDUFB1], 136119272 [NDUFB2]).
- FASLG activates FAS.
- 1-Methyl-4-phenylpyridinium inhibits NDUFV1 group.
- PINK1 inhibits NDUFV1 group.
- SNCA inhibits NDUFV1 group.
- TARDBP inhibits NDUFV1 group.
- LRRK2 indirectly activates 136129528 [CYC].
- HTT has lost its interaction with the complex of HIP1 + IFT57 + CASP8.
- The complex of HIP1 + IFT57 + CASP8 activates CASP3.
- Maneb inhibits UQCRFS1 group (UQCRFS1, CYC1, UQCRC1, UQCRC2, UQCRH, UQCRQ, UQCR10, UQCR11).
- SOD1 inhibits VDAC1 and TOMM40L/TOMM40.
- SOD1 indirectly activates Superoxide/Hydrogen peroxide.
- Amyloid beta protein 40/Amyloid beta protein 42 inhibits COX4I2 group (COX4I2, COX4I1, COX5A, COX5B, COX6A1, COX6A2, COX6B1, COX6B2, COX7A2, COX7A2L, COX7A1, COX7B2, COX7B, COX7C, COX8C, COX8A, 136136704 [COX7C]).
- HTT inhibits SDHA group (SDHA, SDHB, SDHC, SDHD) and UQCRFS1 group.
- BCL2 inhibits VDAC1.
- HTRA2 inhibits 136129528 [CYC].
- TRAP1 inhibits 136129528 [CYC].
- APAF1 activates CASP9.
- PINK1 has lost its interaction with PRKN.
- PRKN has lost its interaction with MFN1/MFN2.
- Amyloid beta protein 40/Amyloid beta protein 42 activates PPID/136142540 [PPID].
- Amyloid beta protein 40/Amyloid beta protein 42 inhibits HSD17B10.
- HSD17B10 activates VDAC1 group (VDAC1, SLC25A31, SLC25A4, SLC25A5, SLC25A6, PPIF, VDAC2, VDAC3).
- VDAC1 group indirectly activates 136129528 [CYC].
- PPID/136142540 [PPID] activates VDAC1 group.
- PARK7 has lost its interaction with BCL2L1.
- BCL2L1 has lost its interaction with BAX.
- BAX indirectly activates 136129528 [CYC].
- PRKN has lost its interaction with BAX.
- TNF activates TNFRSF1A/TNFRSF1B.
- TNFRSF1A/TNFRSF1B activates DAXX.
- DAXX activates MAP3K5.
- MAP3K5 activates MAP2K3 and MAP2K6 by phosphorylation.
- MAP2K3 activates MAPK13 group (MAPK13, MAPK14, MAPK12, MAPK11) by phosphorylation.
- MAP2K6 activates MAPK13 group by phosphorylation.
- OPTN has lost its interaction with MAP1LC3A/MAP1LC3C/MAP1LC3B.
- NEFL inhibits KIF5B group (KIF5B, KIF5C, KIF5A, KLC1, KLC2, KLC4, KLC3).
- The complex of TBK1 + TANK activates SMCR8 by phosphorylation.
- The complex of TBK1 + TANK has lost its interaction with SQSTM1.
- SQSTM1 has lost its interaction with MAP1LC3A/MAP1LC3C/MAP1LC3B.
- RAB1A has lost its interaction with C9orf72.
- C9orf72 has lost its interaction with the complex of ULK1/ULK2 + ATG13 + ATG101.
- The complex of ULK1/ULK2 + ATG13 + ATG101 activates the complex of BECN2/BECN1 + PIK3R4 by phosphorylation.
- HTT inhibits BECN2/BECN1.
- ATXN3 has lost its interaction with BECN2/BECN1.
- ALS2 has lost its interaction with RAB5A.
- ALS2 binds RAC1.
- PSEN1 activates GSK3B.
- GSK3B inhibits KIF5B group by phosphorylation.
- NEFM inhibits KIF5B group.
- NEFH inhibits KIF5B group.
- MTOR inhibits ULK1/ULK2.
- ATG101 activates RB1CC1 by phosphorylation.
- The complex of BECN2/BECN1 + PIK3R4 + NRBF2/136137764 [NRBF2] + PIK3C3 + ATG14 activates 1-Phosphatidyl-1D-myo-inositol 3-phosphate.
- 1-Phosphatidyl-1D-myo-inositol 3-phosphate activates WIPI2/WIPI1 and ZFYVE1/136122789 [ZFYVE1].
- ATG2B/ATG2A binds WIPI2/WIPI1.
- Calcium cation activates PPP3CA group and CAPN1/CAPN2.
- CAPN1/CAPN2 activates CDK5R1.
- PPP3CA group activates GSK3B.
- GSK3B activates MAPT by phosphorylation.
- MAPT inhibits 136131134 [TUBA] and TUBB4A group (TUBB4A, TUBB4B, TUBB, TUBB2A, TUBB6, TUBB1, TUBB3, 136128737 [TUBB]).
- CALM1 group activates CAMK2A group (CAMK2A, CAMK2D, CAMK2B, CAMK2G).
- CAMK2A group activates MAPT by phosphorylation.
- CDK5R1 activates MAPT by phosphorylation.
- PRNP activates GSK3B and CSNK2A1/CSNK2A2/CSNK2B.
- CSNK2A1/CSNK2A2/CSNK2B inhibits KIF5B group by phosphorylation.
- HTT activates MAPK9/MAPK10/MAPK8.
- MAPK9/MAPK10/MAPK8 inhibits KIF5B group by phosphorylation.
- FZD7 group (FZD7, FZD1, FZD2, FZD3, FZD4, FZD8, FZD5, FZD6, FZD10, FZD9) activates DVL3/DVL2/DVL1.
- DVL3/DVL2/DVL1 inhibits GSK3B.
- GSK3B inhibits CTNNB1 by phosphorylation.
- CDK5 activates MAPT by phosphorylation.
- SOD1 inhibits DNAH5 group (DNAH5, DNAH7, DNAH11, DNAH8, DNAH12, DNAH1, DNAH10, DNAH6, DNAH3, DNAH17, DNAH9, DNAH2, DNAI1, DNAI2, DNAL1, DNAL4).
- Amyloid beta protein 40/Amyloid beta protein 42 activates AGER.
- Amyloid beta protein 40/Amyloid beta protein 42 indirectly activates DKK2/DKK1/DKK4.
- DKK2/DKK1/DKK4 inhibits WNT1 group (WNT1, WNT2, WNT2B, WNT4, WNT5A, WNT5B, WNT6, WNT7A, WNT7B, WNT9A, WNT10A, WNT10B, WNT11, WNT16).
- WNT1 group activates the complex of LRP5/LRP6 + FZD7 group.
- AGER activates HRAS/KRAS/NRAS and NOX1/CYBB/NOX4.
- NOX1/CYBB/NOX4 activates Superoxide.
- Superoxide activates RELA/NFKB1.
- RELA/NFKB1 induces expression of NOS2, PTGS2, TNF, IL6, IL1A/IL1B and CSF1.
- HRAS/KRAS/NRAS activates ARAF/BRAF/RAF1.
- ARAF/BRAF/RAF1 activates MAP2K1/MAP2K2 by phosphorylation.
- MAP2K1/MAP2K2 activates MAPK1/MAPK3 by phosphorylation.
- [Protein]-N(epsilon)-(carboxymethyl)lysine/[Protein]-N(epsilon)-(carboxyethyl)lysine/[Protein]-pyrraline activates AGER.

[Genes]
- WNT2 (136128066): wingless-type MMTV integration site family, member 2 [K00182]
- WNT2B (136129370): wingless-type MMTV integration site family, member 2 [K00182]
- SDHA (136120864): succinate dehydrogenase (ubiquinone) flavoprotein subunit [K00234; EC 1.3.5.1]
- SDHB (136119929): succinate dehydrogenase (ubiquinone) iron-sulfur subunit [K00235; EC 1.3.5.1]
- SDHC (136122937): succinate dehydrogenase (ubiquinone) cytochrome b560 subunit [K00236]
- SDHD (136126303): succinate dehydrogenase (ubiquinone) membrane anchor subunit [K00237]
- WNT4 (136131787): wingless-type MMTV integration site family, member 4 [K00408]
- UQCRFS1 (136141024): ubiquinol-cytochrome c reductase iron-sulfur subunit [K00411; EC 7.1.1.8]
- CYC1 (136137047): ubiquinol-cytochrome c reductase cytochrome c1 subunit [K00413]
- UQCRC1 (136129296): ubiquinol-cytochrome c reductase core subunit 1 [K00414]
- UQCRC2 (136134741): ubiquinol-cytochrome c reductase core subunit 2 [K00415]
- UQCRH (136134110): ubiquinol-cytochrome c reductase subunit 6 [K00416]
- UQCRQ (136121110): ubiquinol-cytochrome c reductase subunit 8 [K00418]
- UQCR10 (136133073): ubiquinol-cytochrome c reductase subunit 9 [K00419]
- UQCR11 (136121245): ubiquinol-cytochrome c reductase subunit 10 [K00420]
- GPX2 (136118156): glutathione peroxidase [K00432; EC 1.11.1.9]
- GPX3 (136120296): glutathione peroxidase [K00432; EC 1.11.1.9]
- GPX8 (136121258): glutathione peroxidase [K00432; EC 1.11.1.9]
- GPX1 (136128904): glutathione peroxidase [K00432; EC 1.11.1.9]
- GPX6 (136129060): glutathione peroxidase [K00432; EC 1.11.1.9]
- GPX7 (136133737): glutathione peroxidase [K00432; EC 1.11.1.9]
- WNT5A (136129242): wingless-type MMTV integration site family, member 5 [K00444]
- WNT5B (136130865): wingless-type MMTV integration site family, member 5 [K00444]
- WNT6 (136125936): wingless-type MMTV integration site family, member 6 [K00445]
- WNT7A (136129432): wingless-type MMTV integration site family, member 7 [K00572]
- WNT7B (136131057): wingless-type MMTV integration site family, member 7 [K00572]
- PIK3C3 (136132476): phosphatidylinositol 3-kinase [K00914; EC 2.7.1.137]
- WNT9A (136121338): wingless-type MMTV integration site family, member 9 [K01064]
- PLCG1 (136135729): phosphatidylinositol phospholipase C, gamma-1 [K01116; EC 3.1.4.11]
- WNT10A (136125757): wingless-type MMTV integration site family, member 10 [K01357]
- WNT10B (136130573): wingless-type MMTV integration site family, member 10 [K01357]
- CAPN1 (136126287): calpain-1 [K01367; EC 3.4.22.52]
- WNT11 (136126814): wingless-type MMTV integration site family, member 11 [K01384]
- WNT16 (136128432): wingless-type MMTV integration site family, member 16 [K01558]
- APAF1 (136130627): apoptotic protease-activating factor [K02084]
- APC2 (136120464): adenomatosis polyposis coli protein [K02085]
- APC (136120990): adenomatosis polyposis coli protein [K02085]
- CDK5 (136128610): cyclin-dependent kinase 5 [K02090; EC 2.7.11.22]
- CTNNB1 (136129187): catenin beta 1 [K02105]
- ATP5PB (136124669): F-type H+-transporting ATPase subunit b [K02127]
- ATP5MC3 (136125609): F-type H+-transporting ATPase subunit c [K02128]
- ATP5MC2 (136130622): F-type H+-transporting ATPase subunit c [K02128]
- ATP5MC1 (136138130): F-type H+-transporting ATPase subunit c [K02128]
- ATP5PF (136122213): F-type H+-transporting ATPase subunit 6 [K02131]
- ATP5F1A (136133169): F-type H+-transporting ATPase subunit alpha [K02132]
- ATP5F1B (136130356): F-type H+-transporting ATPase subunit beta [K02133; EC 7.1.2.2]
- ATP5F1D (136121243): F-type H+-transporting ATPase subunit delta [K02134]
- ATP5F1E (136135216): F-type H+-transporting ATPase subunit epsilon [K02135]
- ATP5F1C (136118111): F-type H+-transporting ATPase subunit gamma [K02136]
- ATP5PO (136122236): F-type H+-transporting ATPase subunit O [K02137]
- 136119006: F-type H+-transporting ATPase subunit d [K02138]
- ATP5PD (136138552): F-type H+-transporting ATPase subunit d [K02138]
- AXIN1 (136134576): axin 1 [K02157]
- BAD (136126550): Bcl-2-antagonist of cell death [K02158]
- BAX (136140446): apoptosis regulator BAX [K02159]
- BCL2 (136132770): apoptosis regulator Bcl-2 [K02161]
- DKK2 (136123616): dickkopf 1/2/4 [K02165]
- DKK1 (136136347): dickkopf 1/2/4 [K02165]
- DKK4 (136141914): dickkopf 1/2/4 [K02165]
- CALM1 (136117914): calmodulin [K02183]
- 136118552: calmodulin [K02183]
- CALML4 (136118664): calmodulin [K02183]
- 136119304: calmodulin [K02183]
- 136129271: calmodulin [K02183]
- CALM2 (136133470): calmodulin [K02183]
- CALM3 (136140392): calmodulin [K02183]
- CASP3 (136141701): caspase 3 [K02187; EC 3.4.22.56]
- FZD2 (136138456): frizzled 2 [K02235]
- COX4I2 (136135241): cytochrome c oxidase subunit 4 [K02263]
- COX4I1 (136141135): cytochrome c oxidase subunit 4 [K02263]
- COX5A (136119198): cytochrome c oxidase subunit 5a [K02264]
- COX5B (136133806): cytochrome c oxidase subunit 5b [K02265]
- COX6A1 (136133035): cytochrome c oxidase subunit 6a [K02266]
- COX6A2 (136135086): cytochrome c oxidase subunit 6a [K02266]
- COX6B1 (136141274): cytochrome c oxidase subunit 6b [K02267]
- COX6B2 (136141503): cytochrome c oxidase subunit 6b [K02267]
- COX7A2 (136132044): cytochrome c oxidase subunit 7a [K02270]
- COX7A2L (136133772): cytochrome c oxidase subunit 7a [K02270]
- COX7A1 (136141276): cytochrome c oxidase subunit 7a [K02270]
- COX7B2 (136123826): cytochrome c oxidase subunit 7b [K02271]
- COX7B (136142572): cytochrome c oxidase subunit 7b [K02271]
- COX7C (136121083): cytochrome c oxidase subunit 7c [K02272]
- 136136704: cytochrome c oxidase subunit 7c [K02272]
- COX8C (136125398): cytochrome c oxidase subunit 8 [K02273]
- COX8A (136127544): cytochrome c oxidase subunit 8 [K02273]
- DAXX (136129181): death-associated protein 6 [K02308]
- FZD3 (136124284): frizzled 3 [K02329]
- DVL3 (136121918): segment polarity protein dishevelled [K02353]
- DVL2 (136138000): segment polarity protein dishevelled [K02353]
- DVL1 (136140337): segment polarity protein dishevelled [K02353]
- FZD4 (136127106): frizzled 4 [K02354]
- FADD (136127066): FAS-associated death domain protein [K02373]
- FZD8 (136118887): frizzled 5/8 [K02375]
- FZD5 (136125918): frizzled 5/8 [K02375]
- FZD6 (136136955): frizzled 6 [K02376]
- FZD7 (136125765): frizzled 1/7 [K02432]
- FZD1 (136128165): frizzled 1/7 [K02432]
- NFKB1 (136123425): nuclear factor NF-kappa-B p105 subunit [K02580]
- PRKCA (136138678): classical protein kinase C alpha type [K02677; EC 2.7.11.13]
- PSMA1 (136126637): 20S proteasome subunit alpha 6 [K02725; EC 3.4.25.1]
- PSMA2 (136128081): 20S proteasome subunit alpha 2 [K02726; EC 3.4.25.1]
- PSMA3 (136118129): 20S proteasome subunit alpha 7 [K02727; EC 3.4.25.1]
- PSMA4 (136118033): 20S proteasome subunit alpha 3 [K02728; EC 3.4.25.1]
- PSMA5 (136124216): 20S proteasome subunit alpha 5 [K02729; EC 3.4.25.1]
- PSMA6 (136118098): 20S proteasome subunit alpha 1 [K02730; EC 3.4.25.1]
- PSMA8 (136133011): 20S proteasome subunit alpha 4 [K02731; EC 3.4.25.1]
- PSMA7 (136134427): 20S proteasome subunit alpha 4 [K02731; EC 3.4.25.1]
- PSMB1 (136131986): 20S proteasome subunit beta 6 [K02732; EC 3.4.25.1]
- PSMB2 (136126830): 20S proteasome subunit beta 4 [K02734; EC 3.4.25.1]
- PSMB3 (136138468): 20S proteasome subunit beta 3 [K02735; EC 3.4.25.1]
- PSMB4 (136123873): 20S proteasome subunit beta 7 [K02736; EC 3.4.25.1]
- PSMB5 (136118134): 20S proteasome subunit beta 5 [K02737; EC 3.4.25.1]
- PSMB6 (136138102): 20S proteasome subunit beta 1 [K02738; EC 3.4.25.1]
- PSMB7 (136124164): 20S proteasome subunit beta 2 [K02739; EC 3.4.25.1]
- HRAS (136127647): GTPase HRas [K02833]
- FZD10 (136133074): frizzled 9/10 [K02842]
- FZD9 (136135495): frizzled 9/10 [K02842]
- PSMD2 (136122664): 26S proteasome regulatory subunit N1 [K03028]
- PSMD4 (136125787): 26S proteasome regulatory subunit N10 [K03029]
- PSMD14 (136125701): 26S proteasome regulatory subunit N11 [K03030]
- PSMD8 (136140941): 26S proteasome regulatory subunit N12 [K03031]
- PSMD1 (136126079): 26S proteasome regulatory subunit N2 [K03032]
- PSMD3 (136138105): 26S proteasome regulatory subunit N3 [K03033]
- PSMD12 (136138289): 26S proteasome regulatory subunit N5 [K03035]
- PSMD11 (136138058): 26S proteasome regulatory subunit N6 [K03036]
- PSMD6 (136129186): 26S proteasome regulatory subunit N7 [K03037]
- PSMD13 (136126544): 26S proteasome regulatory subunit N9 [K03039]
- PSMC2 (136128614): 26S proteasome regulatory subunit T1 [K03061]
- PSMC1 (136119122): 26S proteasome regulatory subunit T2 [K03062]
- PSMC4 (136140398): 26S proteasome regulatory subunit T3 [K03063]
- PSMC6 (136143279): 26S proteasome regulatory subunit T4 [K03064]
- PSMC3 (136127614): 26S proteasome regulatory subunit T5 [K03065]
- PSMC5 (136137956): 26S proteasome regulatory subunit T6 [K03066]
- LRP5 (136127157): low density lipoprotein receptor-related protein 5/6 [K03068]
- LRP6 (136130808): low density lipoprotein receptor-related protein 5/6 [K03068]
- FRAT1 (136136519): proto-oncogene FRAT1 [K03069]
- GSK3B (136122492): glycogen synthase kinase 3 beta [K03083; EC 2.7.11.26]
- FRAT2 (136135998): frequently rearranged in advanced T-cell lymphomas 2 [K03096]
- CSNK2A1 (136135735): casein kinase II subunit alpha [K03097; EC 2.7.11.1]
- CSNK2A2 (136140584): casein kinase II subunit alpha [K03097; EC 2.7.11.1]
- CSNK2B (136129973): casein kinase II subunit beta [K03115]
- TNF (136130037): (RefSeq) tumor necrosis factor [K03156]
- TNFRSF1A (136130956): (RefSeq) tumor necrosis factor receptor superfamily member 1A [K03158]
- TRAF2 (136124385): TNF receptor-associated factor 2 [K03173; EC 2.3.2.27]
- UBA1 (136142649): ubiquitin-activating enzyme E1 [K03178; EC 6.2.1.45]
- WNT1 (136131270): wingless-type MMTV integration site family, member 1 [K03209]
- EIF2S1 (136118214): translation initiation factor 2 subunit 1 [K03237]
- CAT (136127601): catalase [K03781; EC 1.11.1.6]
- CAPN2 (136120627): calpain-2 [K03853; EC 3.4.22.53]
- NDUFS1 (136125309): NADH dehydrogenase (ubiquinone) Fe-S protein 1 [K03934; EC 7.1.1.2]
- NDUFS2 (136120991): NADH dehydrogenase (ubiquinone) Fe-S protein 2 [K03935; EC 7.1.1.2]
- NDUFS3 (136126603): NADH dehydrogenase (ubiquinone) Fe-S protein 3 [K03936; EC 7.1.1.2]
- NDUFS4 (136120958): NADH dehydrogenase (ubiquinone) Fe-S protein 4 [K03937]
- NDUFS5 (136138292): NADH dehydrogenase (ubiquinone) Fe-S protein 5 [K03938]
- NDUFS6 (136121376): NADH dehydrogenase (ubiquinone) Fe-S protein 6 [K03939]
- NDUFS7 (136120987): NADH dehydrogenase (ubiquinone) Fe-S protein 7 [K03940; EC 7.1.1.2]
- NDUFS8 (136126834): NADH dehydrogenase (ubiquinone) Fe-S protein 8 [K03941; EC 7.1.1.2]
- NDUFV1 (136126377): NADH dehydrogenase (ubiquinone) flavoprotein 1 [K03942; EC 7.1.1.2]
- NDUFV2 (136132704): NADH dehydrogenase (ubiquinone) flavoprotein 2 [K03943; EC 7.1.1.2]
- NDUFV3 (136122736): NADH dehydrogenase (ubiquinone) flavoprotein 3 [K03944]
- NDUFA1 (136142883): NADH dehydrogenase (ubiquinone) 1 alpha subcomplex subunit 1 [K03945]
- NDUFA2 (136120548): NADH dehydrogenase (ubiquinone) 1 alpha subcomplex subunit 2 [K03946]
- NDUFA3 (136140800): NADH dehydrogenase (ubiquinone) 1 alpha subcomplex subunit 3 [K03947]
- COXFA4 (136128192): NADH dehydrogenase (ubiquinone) 1 alpha subcomplex subunit 4 [K03948]
- COXFA4L2 (136131208): NADH dehydrogenase (ubiquinone) 1 alpha subcomplex subunit 4 [K03948]
- 136141319: NADH dehydrogenase (ubiquinone) 1 alpha subcomplex subunit 4 [K03948]
- 136126055: NADH dehydrogenase (ubiquinone) 1 alpha subcomplex subunit 5 [K03949]
